Transcriptional Regulation by TP53

Organism: Sus scrofa
Source: Reactome R-SSC-3700989

Inferred computationally, by protein orthology, from the curated human pathway; names of forms and residue numbers follow that pathway's proteins.

Part of: Generic Transcription Pathway
Contains the pathways:
- TP53 Regulates Transcription of DNA Repair Genes
- TP53 Regulates Transcription of Cell Death Genes
- Regulation of TP53 Activity
- TP53 Regulates Transcription of Cell Cycle Genes
- TP53 Regulates Metabolic Genes

References, PMID: 19410540, 26122615

Genes (sub-pathways included) (285): A0A286ZQJ2, A0A287BCA6, A0A4X1TZ73, A0A8D1KQS4, A0A8W4FDZ8, A0A8W4FGL8, A0A8W4FIM7, ATM, ATR, ATRIP, AURKA, AURKB, BANP, BARD1, BAX, BLM, BNIP3L, BRCA1, BRD1, BRD7, BRIP1, BRPF1, BRPF3, BTG2, CCNA1, CCNA2, CCNB1, CCNE1, CCNE2, CCNH, CCNK, CCNT1, CCNT2, CDC25C, CDK1, CDK12, CDK13, CDK2, CDK5R1, CDK7, CDK9, CDKN1A, CDKN1B, CHD3, CHD4, CHEK1, CHEK2, CNOT1, CNOT10, CNOT11, CNOT2, CNOT3, CNOT4, CNOT6, CNOT6L, CNOT7, CNOT8, CNOT9, COX1, COX2, COX3, COX4I1, COX4I2, COX5A, COX5B, COX6A1, COX6A2, COX6B1, COX6B2, COX6C, COX7A1, COX7A2, COX7A2L, COX7B, COX7C, COX8A, COX8C, COXFA4, CPAP, CRADD, CSNK2A1, CSNK2A2, CTDP1, CYCS, DAXX, DDIT4, DNA2, DYRK2, E2F7, E2F8, EHMT1, EHMT2, ELL, ELOA, ELOB, EP300, ERCC2, ERCC3, EXO1, F1RHI4, F1RKN1, F1RQW5, G6PD, GADD45A, GATAD2A, GATAD2B, GLS, GLS2, GPI, GSR, GTF2F1, GTF2F2, GTF2H1, GTF2H2C, GTF2H3, GTF2H4, GTF2H5, HDAC1, HDAC2, HIGD1C, HIPK1, HIPK2, HUS1, I3LCB9, IGFBP3, ING2, ING5, JMY, KAT5, KAT6A, KMT5A, L3MBTL1, LAMTOR1, LAMTOR2, LAMTOR3, LAMTOR4, LOC100519295, LOC100522842, LOC100621347, LY6G5B, MAP2K6, MAPK11, MAPK14, MAPKAP1, MAPKAPK5, MBD3, MDM2, MLST8, MNAT1, MRE11, MTA2, MTOR, NBN, NELFA, NELFB, NELFCD, NOC2L, NPM1, NUAK1, PCNA, PDPK1, PHF20, PIDD1, PIN1, PIP4K2A, PIP4K2B, PIP4K2C, PIP4P1, PLK2, PLK3, PML, POLR2A, POLR2B, POLR2C, POLR2D, POLR2E, POLR2F, POLR2G, POLR2H, POLR2I, POLR2J, POLR2K, POLR2L, POU4F1, POU4F2, PPP1R13B, PPP1R13L, PRDX1, PRDX2, PRDX5, PRELID1, PRELID3A, PRKAA2, PRKAB1, PRKAB2, PRKAG1, PRKAG2, PRKAG3, PRMT5, PRR5, Q197W4, RAD1, RAD17, RAD50, RAD9A, RAD9B, RBBP7, RBBP8, RFC2, RFC3, RFC4, RFC5, RFFL, RHEB, RHNO1, RICTOR, RMI1, RMI2, RNF34, RPA1, RPA2, RPA3, RPS27A, RPTOR, RRAGA, RRAGB, RRAGC, RRAGD, SESN1, SESN2, SESN3, SETD9, SFN, SGK1, SLC38A9, SMYD2, SSRP1, STEAP3, STK11, SUPT16H, SUPT4H1, SUPT5H, TAF1, TAF10, TAF11, TAF12, TAF15, TAF2, TAF3, TAF4, TAF4B, TAF5, TAF6, TAF7, TAF7L, TAF8, TAF9, TAF9B, TCEA1, TIGAR, TMEM219, TOP3A, TOPBP1, TP53, TP53BP2, TP53I3, TP53INP1, TP53RK, TP63, TP73, TPX2, TRIAP1, TSC1, TSC2, TTC5, TXN, UBA52, UBC, USP7, WRN, YWHAB, YWHAE, YWHAG, YWHAH, ZNF385A